Aminoacyl-tRNA biosynthesis - Methanobacterium formicicum BRM9
KEGG pathway mfc00970
Organism: Methanobacterium formicicum BRM9 (Prokaryotes > Archaea > Methanobacteriota > Methanobacterium)
The steps and any description are KEGG's general ones. This genome's genes are matched to them by orthology.
Class: Genetic Information Processing > Translation

Reactions
- L-Tyrosine => L-Tyrosyl-tRNA(Tyr). ATP + L-Tyrosine + tRNA(Tyr) <=> AMP + Diphosphate + L-Tyrosyl-tRNA(Tyr) (R02918, EC 6.1.1.1). Catalysed by tyrosyl-tRNA synthetase: tyrS (BRM9_0725).
- L-Alanine => L-Alanyl-tRNA. ATP + L-Alanine + tRNA(Ala) <=> AMP + Diphosphate + L-Alanyl-tRNA (R03038, EC 6.1.1.7). Catalysed by alanyl-tRNA synthetase: alaS (BRM9_1818).
- L-Arginine => L-Arginyl-tRNA(Arg). ATP + L-Arginine + tRNA(Arg) <=> AMP + Diphosphate + L-Arginyl-tRNA(Arg) (R03646, EC 6.1.1.19). Catalysed by arginyl-tRNA synthetase: argS (BRM9_0028).
- L-Aspartate => L-Aspartyl-tRNA(Asn). ATP + L-Aspartate + tRNA(Asn) <=> AMP + Diphosphate + L-Aspartyl-tRNA(Asn) (R03647, EC 6.1.1.23). Catalysed by nondiscriminating aspartyl-tRNA synthetase: aspS (BRM9_1267).
- L-Asparaginyl-tRNA(Asn) => L-Aspartyl-tRNA(Asn). L-Asparaginyl-tRNA(Asn) + L-Glutamate + Orthophosphate + ADP <=> L-Aspartyl-tRNA(Asn) + L-Glutamine + ATP + H2O (R04212, EC 6.3.5.6). Catalysed by aspartyl-tRNA(Asn)/glutamyl-tRNA(Gln) amidotransferase subunit A: gatA (BRM9_0085); aspartyl-tRNA(Asn)/glutamyl-tRNA(Gln) amidotransferase subunit B: gatB (BRM9_0326).
- L-Cysteine => L-Cysteinyl-tRNA(Cys). ATP + L-Cysteine + tRNA(Cys) <=> AMP + Diphosphate + L-Cysteinyl-tRNA(Cys) (R03650, EC 6.1.1.16). Catalysed by cysteinyl-tRNA synthetase: cysS (BRM9_1360).
- Glutaminyl-tRNA => L-Glutamyl-tRNA(Gln). Glutaminyl-tRNA + L-Glutamate + Orthophosphate + ADP <=> L-Glutamyl-tRNA(Gln) + L-Glutamine + ATP + H2O (R03905, EC 6.3.5.7). Catalysed by aspartyl-tRNA(Asn)/glutamyl-tRNA(Gln) amidotransferase subunit A: gatA; aspartyl-tRNA(Asn)/glutamyl-tRNA(Gln) amidotransferase subunit B: gatB; glutamyl-tRNA(Gln) amidotransferase subunit E: gatE (BRM9_2117); glutamyl-tRNA(Gln) amidotransferase subunit D: gatD (BRM9_2118).
- Glycine => Glycyl-tRNA(Gly). ATP + Glycine + tRNA(Gly) <=> AMP + Diphosphate + Glycyl-tRNA(Gly) (R03654, EC 6.1.1.14). Catalysed by glycyl-tRNA synthetase: glyS (BRM9_0545).
- L-Histidine => L-Histidyl-tRNA(His). ATP + L-Histidine + tRNA(His) <=> AMP + Diphosphate + L-Histidyl-tRNA(His) (R03655, EC 6.1.1.21). Catalysed by histidyl-tRNA synthetase: hisS (BRM9_0587).
- L-Isoleucine => L-Isoleucyl-tRNA(Ile). ATP + L-Isoleucine + tRNA(Ile) <=> AMP + Diphosphate + L-Isoleucyl-tRNA(Ile) (R03656, EC 6.1.1.5). Catalysed by isoleucyl-tRNA synthetase: ileS (BRM9_2307).
- L-Leucine => L-Leucyl-tRNA. ATP + L-Leucine + tRNA(Leu) <=> AMP + Diphosphate + L-Leucyl-tRNA (R03657, EC 6.1.1.4). Catalysed by leucyl-tRNA synthetase: leuS (BRM9_0118).
- L-Lysine => L-Lysyl-tRNA. ATP + L-Lysine + tRNA(Lys) <=> AMP + Diphosphate + L-Lysyl-tRNA (R03658, EC 6.1.1.6). Catalysed by lysyl-tRNA synthetase, class I: lysS (BRM9_0156).
- L-Methionine => L-Methionyl-tRNA. ATP + L-Methionine + tRNA(Met) <=> AMP + Diphosphate + L-Methionyl-tRNA (R03659, EC 6.1.1.10). Catalysed by methionyl-tRNA synthetase: metG (BRM9_1280).
- L-Phenylalanine => L-Phenylalanyl-tRNA(Phe). ATP + L-Phenylalanine + tRNA(Phe) <=> AMP + Diphosphate + L-Phenylalanyl-tRNA(Phe) (R03660, EC 6.1.1.20). Catalysed by phenylalanyl-tRNA synthetase alpha chain: pheS (BRM9_1417); phenylalanyl-tRNA synthetase beta chain: pheT (BRM9_1018).
- L-Proline => L-Prolyl-tRNA(Pro). ATP + L-Proline + tRNA(Pro) <=> AMP + Diphosphate + L-Prolyl-tRNA(Pro) (R03661, EC 6.1.1.15). Catalysed by prolyl-tRNA synthetase: proS (BRM9_1065).
- L-Serine => L-Seryl-tRNA(Ser). ATP + L-Serine + tRNA(Ser) <=> AMP + Diphosphate + L-Seryl-tRNA(Ser) (R03662, EC 6.1.1.11). Catalysed by seryl-tRNA synthetase: serS (BRM9_0906).
- L-Threonine => L-Threonyl-tRNA(Thr). ATP + L-Threonine + tRNA(Thr) <=> AMP + Diphosphate + L-Threonyl-tRNA(Thr) (R03663, EC 6.1.1.3). Catalysed by threonyl-tRNA synthetase: thrS (BRM9_0033).
- L-Tryptophan => L-Tryptophanyl-tRNA(Trp). ATP + L-Tryptophan + tRNA(Trp) <=> AMP + Diphosphate + L-Tryptophanyl-tRNA(Trp) (R03664, EC 6.1.1.2). Catalysed by tryptophanyl-tRNA synthetase: trpS (BRM9_0595).
- L-Valine => L-Valyl-tRNA(Val). ATP + L-Valine + tRNA(Val) <=> AMP + Diphosphate + L-Valyl-tRNA(Val) (R03665, EC 6.1.1.9). Catalysed by valyl-tRNA synthetase: valS (BRM9_1016).
- L-Aspartate => L-Aspartyl-tRNA(Asp). tRNA(Asp) + L-Aspartate + ATP <=> L-Aspartyl-tRNA(Asp) + Diphosphate + AMP (R05577, EC 6.1.1.23). Catalysed by nondiscriminating aspartyl-tRNA synthetase: aspS.
- L-Glutamate => L-Glutamyl-tRNA(Glu). tRNA(Glu) + L-Glutamate + ATP <=> L-Glutamyl-tRNA(Glu) + Diphosphate + AMP (R05578, EC 6.1.1.17). Catalysed by glutamyl-tRNA synthetase: gltX (BRM9_0358).
- L-Serine => L-Seryl-tRNA(Sec). ATP + L-Serine + tRNA(Sec) <=> AMP + Diphosphate + L-Seryl-tRNA(Sec) (R08218, EC 6.1.1.11). Catalysed by seryl-tRNA synthetase: serS.
- L-Seryl-tRNA(Sec) => L-Selenocysteinyl-tRNA(Sec). L-Seryl-tRNA(Sec) + Selenophosphoric acid <=> L-Selenocysteinyl-tRNA(Sec) + Orthophosphate (R08219, EC 2.9.1.1). Catalysed by L-seryl-tRNA(Ser) seleniumtransferase: BRM9_0414.
- O-Phospho-L-serine => O-Phosphoseryl-tRNA(Cys). O-Phospho-L-serine + tRNA(Cys) + ATP <=> O-Phosphoseryl-tRNA(Cys) + Diphosphate + AMP (R08576, EC 6.1.1.27). Catalysed by O-phosphoseryl-tRNA synthetase: sepS (BRM9_0091).
- O-Phosphoseryl-tRNA(Cys) => L-Cysteinyl-tRNA(Cys). O-Phosphoseryl-tRNA(Cys) + Hydrogen sulfide <=> L-Cysteinyl-tRNA(Cys) + Orthophosphate (R08577, EC 2.5.1.73). Catalysed by Sep-tRNA:Cys-tRNA synthetase: pscS (BRM9_1944).

Other genes on the map
- BRM9_2405: tRNA-Ala [K14218]
- BRM9_2391: tRNA-Ala [K14218]
- BRM9_2408: tRNA-Ala [K14218]
- BRM9_2420: tRNA-Ala [K14218]
- BRM9_2389: tRNA-Arg [K14219]
- BRM9_2436: tRNA-Arg [K14219]
- BRM9_2437: tRNA-Arg [K14219]
- BRM9_2438: tRNA-Arg [K14219]
- BRM9_2402: tRNA-Asn [K14220]
- BRM9_2427: tRNA-Asp [K14221]
- BRM9_2415: tRNA-Cys [K14222]
- BRM9_2434: tRNA-Cys [K14222]
- BRM9_2412: tRNA-Gln [K14223]
- BRM9_2413: tRNA-Gln [K14223]
- BRM9_2400: tRNA-Glu [K14224]
- BRM9_2422: tRNA-Gly [K14225]
- BRM9_2421: tRNA-Gly [K14225]
- BRM9_2431: tRNA-Gly [K14225]
- BRM9_2398: tRNA-His [K14226]
- BRM9_2419: tRNA-Ile [K14227]
- BRM9_2399: tRNA-Leu [K14228]
- BRM9_2396: tRNA-Leu [K14228]
- BRM9_2411: tRNA-Leu [K14228]
- BRM9_2414: tRNA-Leu [K14228]
- BRM9_2423: tRNA-Leu [K14228]
- BRM9_2395: tRNA-Lys [K14229]
- BRM9_2426: tRNA-Lys [K14229]
- BRM9_2397: tRNA-Lys [K14229]
- BRM9_2432: tRNA-Met [K14230]
- BRM9_2401: tRNA-Met [K14230]
- BRM9_2435: tRNA-Met [K14230]
- BRM9_2418: tRNA-Phe [K14231]
- BRM9_2429: tRNA-Pro [K14232]
- BRM9_2404: tRNA-Ser [K14233]
- BRM9_2403: tRNA-Ser [K14233]
- BRM9_2424: tRNA-Ser [K14233]
- BRM9_2425: tRNA-Ser [K14233]
- BRM9_2416: tRNA-Thr [K14234]
- BRM9_2410: tRNA-Thr [K14234]
- BRM9_2430: tRNA-Thr [K14234]
- BRM9_2428: tRNA-Tyr [K14236]
- BRM9_2387: tRNA-Val [K14237]
- BRM9_2388: tRNA-Val [K14237]
- BRM9_2417: tRNA-Val [K14237]
